Guanine degradation in Allomesorhizobium camelthorni

Class: Purine metabolism. Proteins placed by automatic annotation (unreviewed entries).

Sub-pathway: xanthine from guanine
Step 1 of 1: guanine deaminase (EC 3.5.4.3). Genes: guaD (G6N73_17110, A0A6G4WDJ1)
  guanine + H2O + H(+) = xanthine + NH4(+) [RHEA:14665]
